# Polyamine metabolism > polyamine degradation > FAD-dependent polyamine oxidase activities > peroxisomal polyamine oxidase (PAO2/3/4)

Organism: Cucumis sativus L.
Source: MapMan bin assignment (PLAZA 5.0)

Genes assigned to this bin (2):
- CsaV3_4G032140
- CsaV3_4G007490

Identifier: 8.5.2.2
Parent bin: Polyamine metabolism > polyamine degradation > FAD-dependent polyamine oxidase activities
